Organism: Texcoconibacillus texcoconensis. Proteins placed by automatic annotation (unreviewed entries).

Member: preQ1 synthase (EC 1.7.1.13). Genes: queF (HNQ41_003089, A0A840QTJ4)
  7-aminomethyl-7-carbaguanine + 2 NADP(+) = 7-cyano-7-carbaguanine + 2 NADPH + 3 H(+) [RHEA:13409]
Member: tRNA-guanosine(34) preQ1 transglycosylase (EC 2.4.2.29). Genes: tgt (HNQ41_001379, A0A840QPB6)
  7-aminomethyl-7-carbaguanine + guanosine(34) in tRNA = 7-aminomethyl-7-carbaguanosine(34) in tRNA + guanine [RHEA:24104]
Member: S-adenosylmethionine:tRNA ribosyltransferase-isomerase (EC 2.4.99.17). Genes: queA (HNQ41_001380, A0A840QPE5)
  7-aminomethyl-7-carbaguanosine(34) in tRNA + S-adenosyl-L-methionine = epoxyqueuosine(34) in tRNA + adenine + L-methionine + 2 H(+) [RHEA:32155]
Member: epoxyqueuosine reductase (EC 1.17.99.6). Genes: queG (HNQ41_001516, A0A840QPV2)
  epoxyqueuosine(34) in tRNA + AH2 = queuosine(34) in tRNA + A + H2O [RHEA:32159]

Pathway: tRNA-queuosine biosynthesis (trna modification) in Texcoconibacillus texcoconensis.
